A KEGG organism pathway
Organism: Brevibacillus borstelensis (Prokaryotes > Bacteria > Bacilli > Brevibacillus)
Projected from a reference pathway through KEGG orthologs, so not all of it need apply to this organism.
Only part of this genome's gene assignments is listed here.

## Reaction sequence 1 (genes listed for only part of it)
Step 1: GTP => Formamidopyrimidine nucleoside triphosphate. GTP + H2O <=> Formamidopyrimidine nucleoside triphosphate (R00428, EC 3.5.4.16). Catalysed by GTP cyclohydrolase IA: folE (RFB14_14685).
Step 2: Formamidopyrimidine nucleoside triphosphate => 2,5-Diaminopyrimidine nucleoside triphosphate. Formamidopyrimidine nucleoside triphosphate + H2O <=> 2,5-Diaminopyrimidine nucleoside triphosphate + Formate (R05046, EC 3.5.4.16). Catalysed by GTP cyclohydrolase IA: folE.
Step 3: 2,5-Diaminopyrimidine nucleoside triphosphate <=> 2,5-Diamino-6-(5'-triphosphoryl-3',4'-trihydroxy-2'-oxopentyl)-amino-4-oxopyrimidine (R05048, EC 3.5.4.16). Catalysed by GTP cyclohydrolase IA: folE.
Step 4: 2,5-Diamino-6-(5'-triphosphoryl-3',4'-trihydroxy-2'-oxopentyl)-amino-4-oxopyrimidine => 7,8-Dihydroneopterin 3'-triphosphate. 7,8-Dihydroneopterin 3'-triphosphate + H2O <=> 2,5-Diamino-6-(5'-triphosphoryl-3',4'-trihydroxy-2'-oxopentyl)-amino-4-oxopyrimidine (R04639, EC 3.5.4.16). Catalysed by GTP cyclohydrolase IA: folE.
Step 5: 7,8-Dihydroneopterin 3'-triphosphate => Dihydroneopterin phosphate. Reaction R04638.
Step 6: Dihydroneopterin phosphate => 7,8-Dihydroneopterin. Reaction R04621.
Step 7: 7,8-Dihydroneopterin => 6-(Hydroxymethyl)-7,8-dihydropterin. 7,8-Dihydroneopterin <=> Glycolaldehyde + 6-(Hydroxymethyl)-7,8-dihydropterin (R03504, EC 4.1.2.25). Catalysed by 7,8-dihydroneopterin aldolase/epimerase/oxygenase: folB (RFB14_25650).
Step 8: 6-(Hydroxymethyl)-7,8-dihydropterin => 6-Hydroxymethyl-7,8-dihydropterin diphosphate. ATP + 6-(Hydroxymethyl)-7,8-dihydropterin <=> AMP + 6-Hydroxymethyl-7,8-dihydropterin diphosphate (R03503, EC 2.7.6.3). Catalysed by 2-amino-4-hydroxy-6-hydroxymethyldihydropteridine diphosphokinase: folK (RFB14_25645).
Step 9: From the product of step 7: 6-(Hydroxymethyl)-7,8-dihydropterin => Dihydropteroate. 6-(Hydroxymethyl)-7,8-dihydropterin + 4-Aminobenzoate <=> Dihydropteroate + H2O (R03066, EC 2.5.1.15). Catalysed by dihydropteroate synthase: folP (RFB14_25655).
Step 10: From the product of step 8: 6-Hydroxymethyl-7,8-dihydropterin diphosphate => Dihydropteroate. 6-Hydroxymethyl-7,8-dihydropterin diphosphate + 4-Aminobenzoate <=> Diphosphate + Dihydropteroate (R03067, EC 2.5.1.15). Catalysed by dihydropteroate synthase: folP.
Step 11: Dihydropteroate => Dihydrofolate. ATP + Dihydropteroate + L-Glutamate <=> ADP + Orthophosphate + Dihydrofolate (R02237, EC 6.3.2.12, 6.3.2.17). Catalysed by dihydrofolate synthase / folylpolyglutamate synthase: RFB14_17700.
Step 12: Dihydrofolate <=> Tetrahydrofolate. Reaction R00936 or R00939.

## Reaction sequence 2 (genes listed for only part of it)
Step 1: GTP => (8S)-3',8-Cyclo-7,8-dihydroguanosine 5'-triphosphate. GTP + S-Adenosyl-L-methionine + Reduced acceptor <=> (8S)-3',8-Cyclo-7,8-dihydroguanosine 5'-triphosphate + 5'-Deoxyadenosine + L-Methionine + Acceptor (R09394, EC 4.1.99.22). Catalysed by GTP 3',8-cyclase: moaA (RFB14_18615).
Step 2: (8S)-3',8-Cyclo-7,8-dihydroguanosine 5'-triphosphate => Precursor Z. (8S)-3',8-Cyclo-7,8-dihydroguanosine 5'-triphosphate + H2O <=> Precursor Z + Diphosphate (R11372, EC 4.6.1.17). Catalysed by cyclic pyranopterin monophosphate synthase: moaC (RFB14_07010).
Step 3: Precursor Z => Molybdopterin. Precursor Z + 2 Thiocarboxy-[sulfur-carrier protein] <=> Molybdopterin + 2 Sulfur-carrier protein (R09395, EC 2.8.1.12). Catalysed by molybdopterin synthase catalytic subunit: moaD (RFB14_07005).
Step 4: Molybdopterin => Adenylated molybdopterin. Reaction R09726.
Step 5: Adenylated molybdopterin => Molybdoenzyme molybdenum cofactor. Reaction R09735.

## Further reactions
- GTP => 2,5-Diamino-6-(5-phospho-D-ribosylamino)pyrimidin-4(3H)-one. GTP + 4 H2O <=> Formate + 2,5-Diamino-6-(5-phospho-D-ribosylamino)pyrimidin-4(3H)-one + 2 Orthophosphate (R00425, EC 3.5.4.25). Catalysed by 3,4-dihydroxy 2-butanone 4-phosphate synthase / GTP cyclohydrolase II: RFB14_04870.
- 7-Cyano-7-carbaguanine => 7-Aminomethyl-7-carbaguanine. 7-Aminomethyl-7-carbaguanine + 2 NADP+ <=> 7-Cyano-7-carbaguanine + 2 NADPH + 2 H+ (R07605, EC 1.7.1.13). Catalysed by 7-cyano-7-deazaguanine reductase: queF (RFB14_06640).
- 7,8-Dihydroneopterin => 7,8-Dihydroxanthopterin. 7,8-Dihydroneopterin + Oxygen <=> 7,8-Dihydroxanthopterin + Formate + Glycolaldehyde (R11037, EC 1.13.11.81). Catalysed by 7,8-dihydroneopterin aldolase/epimerase/oxygenase: folB.
- 7,8-Dihydroneopterin <=> 7,8-Dihydromonapterin (R11073, EC 5.1.99.8). Catalysed by 7,8-dihydroneopterin aldolase/epimerase/oxygenase: folB.
- Tetrahydrofolate <=> THF-L-glutamate. ATP + Tetrahydrofolate + L-Glutamate <=> ADP + Orthophosphate + THF-L-glutamate (R00942, EC 6.3.2.17). Catalysed by dihydrofolate synthase / folylpolyglutamate synthase: RFB14_17700.
- 4a-Hydroxytetrahydrobiopterin => Dihydrobiopterin. 4a-Hydroxytetrahydrobiopterin <=> Dihydrobiopterin + H2O (R04734, EC 4.2.1.96). Catalysed by 4a-hydroxytetrahydrobiopterin dehydratase: RFB14_16215.
- 4-Amino-4-deoxychorismate => 4-Aminobenzoate. 4-Amino-4-deoxychorismate <=> 4-Aminobenzoate + Pyruvate (R05553, EC 4.1.3.38). Catalysed by 4-amino-4-deoxychorismate lyase: pabC (RFB14_25660).
- Chorismate => 4-Amino-4-deoxychorismate. Chorismate + 2 L-Glutamine + H2O <=> 4-Amino-4-deoxychorismate + 2 L-Glutamate + Ammonia (R12939, EC 2.6.1.123). Catalysed by 4-amino-4-deoxychorismate synthase (2-amino-4-deoxychorismate-forming) component II: pabA (RFB14_25680); 4-amino-4-deoxychorismate synthase (2-amino-4-deoxychorismate-forming) component I: RFB14_25685.
- THF-polyglutamate <=> THF-polyglutamate. ATP + THF-polyglutamate(n) + L-Glutamate <=> ADP + Orthophosphate + THF-polyglutamate(n+1) (R04241, EC 6.3.2.17). Catalysed by dihydrofolate synthase / folylpolyglutamate synthase: RFB14_17700.

Name of this pathway: Folate biosynthesis - Brevibacillus borstelensis
KEGG pathway bbor00790
Class: Metabolism > Metabolism of cofactors and vitamins
